One subsystem of AGORA2 Kluyvera intermedia FOSA7093, a genome-scale metabolic model of Kluyvera intermedia FOSA7093, version 2.01: 23 reactions and 20 genes.
Reactions are grouped by the subsystem they have in other AGORA2 strains.

- 2 ATP + L-glutamine + Water + Bicarbonate → 2 ADP + Carbamoyl phosphate + L-glutamate + 2 proton + hydrogenphosphate in the cytoplasm. Carbamoyl-Phosphate Synthase (Glutamine-Hydrolysing) (EC 6.3.5.5), encoded by AB182_RS21555 and AB182_RS21550. Rhea 18636; KEGG R00575; MetaNetX MNXR96485.
- L-aspartate + Carbamoyl phosphate → N-Carbamoyl-L-aspartate + proton + hydrogenphosphate in the cytoplasm. aspartate carbamoyltransferase (EC 2.1.3.2), encoded by AB182_RS22380 or AB182_RS22385. Rhea 20016; KEGG R01397; MetaNetX MNXR96080.
- (S)-dihydroorotate + Water ⇌ N-Carbamoyl-L-aspartate + proton in the cytoplasm. Dihydroorotase (EC 3.5.2.3), encoded by AB182_RS09390. Rhea 24299; KEGG R01993; MetaNetX MNXR97428.
- ATP + L-glutamine + Water + UTP → ADP + CTP + L-glutamate + 2 proton + hydrogenphosphate in the cytoplasm. CTP Synthase (Glutamine) (EC 6.3.4.2), encoded by AB182_RS04520 or AB182_RS09835. Rhea 26429; KEGG R00573; MetaNetX MNXR96945.
- (S)-dihydroorotate + Ubiquinone-8 → Orotate + Ubiquinol-8 in the cytoplasm. dihydoorotic acid dehydrogenase (quinone8) (EC 1.3.5.2), encoded by AB182_RS16255. MetaNetX MNXR68704.
- Orotate + 5-Phospho-alpha-D-ribose 1-diphosphate → Orotidine 5-phosphate + Diphosphate in the cytoplasm. Orotidine-5-phosphate pyrophosphate phosphoribosyltransferase (EC 2.4.2.10), encoded by AB182_RS26000. MetaNetX MNXR69599.
- proton + Orotidine 5-phosphate → Carbon dioxide + UMP in the cytoplasm. Orotidine-5-Phosphate Decarboxylase (EC 4.1.1.23), encoded by AB182_RS13050. Rhea 11599; KEGG R00965; MetaNetX MNXR102190.
- (S)-dihydroorotate + Menaquinone 8 → Menaquinol 8 + Orotate in the cytoplasm. dihydroorotic acid (menaquinone-8) (EC 1.3.5.2), encoded by AB182_RS16255. MetaNetX MNXR26702.
- ATP + Uridine → ADP + proton + UMP in the cytoplasm. Uridine Kinase (ATP:Uridine) (EC 2.7.1.213, 2.7.1.48), encoded by AB182_RS07760. KEGG R00964; MetaNetX MNXR105162.
- Cytidine + dCTP → CMP + dCDP + proton in the cytoplasm. cytidine kinase (dCTP:Cytidine) (EC 2.7.1.48), encoded by AB182_RS07760. MetaNetX MNXR73903.
- Cytidine + dUTP → CMP + dUDP + proton in the cytoplasm. cytidine kinase (dUTP:Cytidine) (EC 2.7.1.48), encoded by AB182_RS07760. MetaNetX MNXR73904.
- Cytidine + dATP → CMP + dADP + proton in the cytoplasm. cytidine kinase (dATP:Cytidine) (EC 2.7.1.48), encoded by AB182_RS07760. MetaNetX MNXR59265.
- Cytidine + dGTP → CMP + dGDP + proton in the cytoplasm. cytidine kinase (dGTP:Cytidine) (EC 2.7.1.48), encoded by AB182_RS07760. MetaNetX MNXR73843.
- Cytidine + dTTP → CMP + dTDP + proton in the cytoplasm. cytidine kinase (dTTP:Cytidine) (EC 2.7.1.48), encoded by AB182_RS07760. MetaNetX MNXR73844.
- GTP + Uridine → GDP + proton + UMP in the cytoplasm. uridine kinase (GTP:Uridine) (EC 2.7.1.48), encoded by AB182_RS07760. KEGG R00968; MetaNetX MNXR105163.
- ITP(3-) + Uridine → proton + IDP(3-) + UMP in the cytoplasm. uridine kinase (ITP:Uridine) (EC 2.7.1.48), encoded by AB182_RS07760. KEGG R00970; MetaNetX MNXR105164.
- Uridine + UTP → proton + UDP + UMP in the cytoplasm. uridine kinase (UTP:Uridine) (EC 2.7.1.48), encoded by AB182_RS07760. MetaNetX MNXR73712.
- dCTP + Uridine → dCDP + proton + UMP in the cytoplasm. uridine kinase (dCTP:Uridine) (EC 2.7.1.48), encoded by AB182_RS07760. MetaNetX MNXR73895.
- dUTP + Uridine → dUDP + proton + UMP in the cytoplasm. uridine kinase (dUTP:Uridine) (EC 2.7.1.48), encoded by AB182_RS07760. MetaNetX MNXR73896.
- dATP + Uridine → dADP + proton + UMP in the cytoplasm. uridine kinase (dATP:Uridine) (EC 2.7.1.48), encoded by AB182_RS07760. MetaNetX MNXR59266.
- dGTP + Uridine → dGDP + proton + UMP in the cytoplasm. uridine kinase (dGTP:Uridine) (EC 2.7.1.48), encoded by AB182_RS07760. MetaNetX MNXR73814.
- dTTP + Uridine → dTDP + proton + UMP in the cytoplasm. uridine kinase (dTTP:Uridine) (EC 2.7.1.48), encoded by AB182_RS07760. MetaNetX MNXR73845.
- alpha-D-Ribose 5-phosphate + uracil ⇌ Water + Pseudouridine 5-phosphate in the cytoplasm. yUMP synthetase (EC 4.2.1.70), encoded by (AB182_RS28480 and AB182_RS06760) or (AB182_RS07235 and AB182_RS09770 and AB182_RS13110 and AB182_RS09515 and AB182_RS05485 and (AB182_RS21430 or AB182_RS10905)). MetaNetX MNXR70083.

Genes: AB182_RS22380, AB182_RS22385, AB182_RS21555, AB182_RS21550, AB182_RS04520, AB182_RS09835, AB182_RS16255, AB182_RS09390, AB182_RS13050, AB182_RS26000, AB182_RS07760, AB182_RS28480, AB182_RS06760, AB182_RS07235, AB182_RS09770, AB182_RS13110, AB182_RS09515, AB182_RS05485, AB182_RS21430, AB182_RS10905

Subsystem: Pyrimidine synthesis